Chorismate biosynthesis in Saccharopolyspora elongata

Class: Metabolic intermediate biosynthesis. Proteins placed by automatic annotation (unreviewed entries).

Sub-pathway: chorismate from D-erythrose 4-phosphate and phosphoenolpyruvate
Step 1 of 7: 3-deoxy-7-phosphoheptulonate synthase (EC 2.5.1.54). Genes: E1288_42125 (A0A4R4XY84), E1288_07970 (A0A4R4Z6Y1), E1288_05085 (A0A4R4ZA49)
  D-erythrose 4-phosphate + phosphoenolpyruvate + H2O = 7-phospho-2-dehydro-3-deoxy-D-arabino-heptonate + phosphate [RHEA:14717]
Step 2 of 7: 3-dehydroquinate synthase (EC 4.2.3.4). Genes: aroB (E1288_39775, A0A4R4Y387)
  7-phospho-2-dehydro-3-deoxy-D-arabino-heptonate = 3-dehydroquinate + phosphate [RHEA:21968]
Step 3 of 7: 3-dehydroquinate dehydratase (EC 4.2.1.10). Genes: aroQ (E1288_39780, A0A4R4Y2M4)
  3-dehydroquinate = 3-dehydroshikimate + H2O [RHEA:21096]
Step 4 of 7: shikimate dehydrogenase (NADP(+)) (EC 1.1.1.25). Genes: aroE (E1288_43595, A0A4R4XU30)
  shikimate + NADP(+) = 3-dehydroshikimate + NADPH + H(+) [RHEA:17737]
Step 5 of 7: shikimate kinase (EC 2.7.1.71). Genes: aroK (E1288_39770, A0A4R4Y0V3)
  shikimate + ATP = 3-phosphoshikimate + ADP + H(+) [RHEA:13121]
Step 6 of 7: 3-phosphoshikimate 1-carboxyvinyltransferase (EC 2.5.1.19). Genes: aroA (E1288_27015, A0A4R4YH81)
  3-phosphoshikimate + phosphoenolpyruvate = 5-O-(1-carboxyvinyl)-3-phosphoshikimate + phosphate [RHEA:21256]
Step 7 of 7: chorismate synthase (EC 4.2.3.5). Genes: aroC (E1288_39765, A0A4V2YJ84)
  5-O-(1-carboxyvinyl)-3-phosphoshikimate = chorismate + phosphate [RHEA:21020]
